A KEGG organism pathway
Organism: Gordonia jinghuaiqii (Prokaryotes > Bacteria > Actinomycetota > Gordonia)
The steps and any description are KEGG's general ones. This genome's genes are matched to them by orthology.

[Genes]
H1R19_01905: D-alanyl-D-alanine dipeptidase [K08641; EC 3.4.13.22]
H1R19_01795: D-alanine--D-alanine ligase [K01921; EC 6.3.2.4]
H1R19_08230: alanine racemase [K01775; EC 5.1.1.1]
H1R19_01800: UDP-N-acetylmuramoyl-tripeptide--D-alanyl-D-alanine ligase [K01929; EC 6.3.2.10]
H1R19_14570: phospho-N-acetylmuramoyl-pentapeptide-transferase [K01000; EC 2.7.8.13]
murG (H1R19_14555): undecaprenyldiphospho-muramoylpentapeptide beta-N-acetylglucosaminyltransferase [K02563; EC 2.4.1.227]
H1R19_12455: M15 family metallopeptidase [K07260; EC 3.4.17.14]

Name of this pathway: Vancomycin resistance - Gordonia jinghuaiqii
KEGG pathway gji01502
Class: Human Diseases > Drug resistance: antimicrobial

Vancomycin (VCM) is a glycopeptide antibiotic agent that inhibits the synthesis of peptidolgycan in the production of bacterial cell walls. It is active in most Gram-positive bacteria and acts by binding to the D-Ala-D-Ala C-terminus of pentapeptide, thus blocking the addition of subunits to the peptidoglycan backbone. The resistance to VCM was first described among enterococci in the late 1980s in Europe. Subsequently, vancomycin-resistant enteococci (VRE) have been observed in many countries. The genes encoding resistance are carried on plasmids that can tranfer themselves from cell to cell and on tranponsons that can jump from plamids to the chromosome. Up to now, at least six resistance operon types are characterized, namely VanA, VanB, VanC, VanD, VanE and VanG. The VanA and VanB operons are detected on plasmids or in the chromosome, whereas the rest are found in the chromosome. In addition, Streptomyces, which is non-pathogenic, non-glycopeptide-producing actinomycete, also shows high-level resistance to VCM. In Streptomyces, novel genes (vanK and vanJ) are characterized with no counterparts found in the resistance clusters of pathogenic bacteria. The expression of vancomycin resistance pathway is induced by the VanS-VanR two component system, and D-Ala-D-Lac or D-Ala-D-Ser dipsipeptides are formed in place of D-Ala-D-Ala dipeptide. Thus, VCM cannot bind to pentadepsipeptide[D-Lac] or pentadepsipeptide[D-Ser]. The D-Ala-D-Lac variation shows high levels of resistance to VCM, especially in VanA type, wheras the D-Ala-D-Ser variation shows low levels of resistance. The modified pepidoglycan can interact with cross-linking enzymes (PBPs), thus cell wall is successfully formed.
